7-cyano-7-deazaguanine biosynthesis in Leptospira kirschneri str. 200802841

Class: Purine metabolism. Proteins placed by automatic annotation (unreviewed entries).

Member: 6-carboxytetrahydropterin synthase (EC 4.1.2.50). Genes: queD (LEP1GSC131_3643, A0A828XRW5), LEP1GSC131_2684 (A0A828Y5D8)
  7,8-dihydroneopterin 3'-triphosphate + H2O = 6-carboxy-5,6,7,8-tetrahydropterin + triphosphate + acetaldehyde + 2 H(+) [RHEA:27966]
Member: 7-carboxy-7-deazaguanine synthase (EC 4.3.99.3). Genes: queE (LEP1GSC131_4265, A0A828Y3P5)
  6-carboxy-5,6,7,8-tetrahydropterin + H(+) = 7-carboxy-7-carbaguanine + NH4(+) [RHEA:27974]
Member: 7-cyano-7-deazaguanine synthase (EC 6.3.4.20). Genes: queC (LEP1GSC131_3642, A0A828Y491)
  7-carboxy-7-carbaguanine + NH4(+) + 2 ATP = 7-cyano-7-carbaguanine + 2 AMP + 2 diphosphate + 2 H(+) [RHEA:27982]
